Organism: Homo sapiens

Components:
- COL9A1 (Collagen alpha-1(IX) chain, UniProt P20849)
- CORO6 (Coronin-6, UniProt Q6QEF8)
- PPP1R12C (Protein phosphatase 1 regulatory subunit 12C, UniProt Q9BZL4)

hu.MAP: huMAP3_00275.1
Evidence: machine learning method evidence used in automatic assertion (ECO:0008004)

Complex: Predicted complex COL9A1-CORO6-PPP1R12C
Complex Portal accession: CPX-19789